Tyrosine, Tryptophan, and Phenylalanine Metabolism in Idiomarina loihiensis L2TR
Subsystem of EMBL GEMs Idiomarina loihiensis L2TR, a genome-scale metabolic model of Idiomarina loihiensis L2TR. It holds 19 reactions and 17 genes.
The model file names no subsystems; reactions are grouped by the subsystem or pathway that their identifiers have in BiGG, VMH, KEGG or MetaCyc, so a group may be only a fragment of its pathway.

reaction | equation | compartment | EC | gene rule | PMID
3-deoxy-D-arabino-heptulosonate 7-phosphate synthetase | D-Erythrose 4-phosphate + H2O + Phosphoenolpyruvate -> 2-Dehydro-3-deoxy-D-arabino-heptonate 7-phosphate + Phosphate | cytosol | 2.5.1.54 | IL_RS06775 | -
3-dehydroquinate synthase | 2-Dehydro-3-deoxy-D-arabino-heptonate 7-phosphate -> 3-Dehydroquinate + Phosphate | cytosol | 4.2.3.4 | aroB | -
3-dehydroquinate dehydratase, irreversible | 3-Dehydroquinate -> 3-Dehydroshikimate + H2O | cytosol | 4.2.1.10 | aroQ | -
Shikimate dehydrogenase | 3-Dehydroshikimate + H+ + NADPH <-> NADP+ + Shikimate | cytosol | 1.1.1.282 | aroE | -
Shikimate kinase | ATP + Shikimate -> ADP + H+ + Shikimate 5-phosphate | cytosol | 2.7.1.71 | aroK | -
3-phosphoshikimate 1-carboxyvinyltransferase | Phosphoenolpyruvate + Shikimate 5-phosphate <-> 5-O-(1-Carboxyvinyl)-3-phosphoshikimate + Phosphate | cytosol | 2.5.1.19 | aroA | -
Chorismate synthase | 5-O-(1-Carboxyvinyl)-3-phosphoshikimate -> Chorismate + Phosphate | cytosol | 4.2.3.5 | aroC | -
Anthranilate synthase | Chorismate + L-Glutamine -> Anthranilate + L-Glutamate + H+ + Pyruvate | cytosol | 4.1.3.27 | IL_RS05475 or (IL_RS08965 and trpD) | -
Anthranilate phosphoribosyltransferase | Anthranilate + 5-Phospho-alpha-D-ribose 1-diphosphate -> Diphosphate + N-(5-Phospho-D-ribosyl)anthranilate | cytosol | 2.4.2.18 | trpD | -
Phosphoribosylanthranilate isomerase (irreversible) | N-(5-Phospho-D-ribosyl)anthranilate -> 1-(2-Carboxyphenylamino)-1-deoxy-D-ribulose 5-phosphate | cytosol | 5.3.1.24 | trpCF | -
Indole-3-glycerol-phosphate synthase | 1-(2-Carboxyphenylamino)-1-deoxy-D-ribulose 5-phosphate + H+ -> C'-(3-Indolyl)-glycerol 3-phosphate + CO2 + H2O | cytosol | 4.1.1.48 | trpCF | -
Tryptophan synthase (indoleglycerol phosphate) | C'-(3-Indolyl)-glycerol 3-phosphate + L-Serine -> Glyceraldehyde 3-phosphate + H2O + L-Tryptophan | cytosol | 4.2.1.20 | trpB and trpA | -
Tryptophan synthase (indoleglycerol phosphate) | C'-(3-Indolyl)-glycerol 3-phosphate -> Glyceraldehyde 3-phosphate + Indole | cytosol | 4.2.1.20 | trpB and trpA | -
Tryptophan synthase (indole) | Indole + L-Serine -> H2O + L-Tryptophan | cytosol | 4.2.1.20 | trpB and trpA | -
Phenylalanine transaminase | 2-Oxoglutarate + L-Phenylalanine <-> L-Glutamate + Phenylpyruvate | cytosol | 2.6.1.9 | hisC or IL_RS09190 | -
Tyrosine transaminase | 2-Oxoglutarate + L-Tyrosine <-> 3-(4-Hydroxyphenyl)pyruvate + L-Glutamate | cytosol | 2.6.1.1, 2.6.1.5, 2.6.1.57 | hisC or IL_RS09190 | -
Chorismate mutase | Chorismate -> Prephenate | cytosol | 5.4.99.5 | tyrA | -
Prephenate dehydrogenase | NAD+ + Prephenate -> 3-(4-Hydroxyphenyl)pyruvate + CO2 + NADH | cytosol | 1.3.1.12 | tyrA | -
Prephenate dehydratase | H+ + Prephenate -> CO2 + H2O + Phenylpyruvate | cytosol | 4.2.1.91 | IL_RS00205 | -

Genes: trpD, IL_RS05475, IL_RS08965, tyrA, aroC, IL_RS06775, aroB, aroQ, trpCF, hisC, IL_RS09190, IL_RS00205, aroA, aroE, aroK, trpB, trpA